5-methoxycarbonylmethyl-2-thiouridine-tRNA biosynthesis in Atractosteus spatula

Class: tRNA modification. Proteins placed by automatic annotation (unreviewed entries).

Member: tRNA carboxymethyluridine synthase (EC 2.3.1.311). Genes: Elp3 (GTO95_0007311, A0A8J7NWJ7)
  uridine(34) in tRNA + acetyl-CoA + S-adenosyl-L-methionine + H2O = 5-(carboxymethyl)uridine(34) in tRNA + 5'-deoxyadenosine + L-methionine + CoA + 2 H(+) [RHEA:61020]
Other members. Genes: Elp2 (GTO95_0008603, A0A8J7NY18), Elp1 (GTO95_0005790, A0A8J7P4C6), Elp4 (GTO95_0003902, A0A8J7PAL2), Elp6 (GTO95_0014393, A0A8J7TC13), Urm1 (GTO95_0017503, A0A8J7TCV9), Elp5 (GTO95_0013925, A0A8J7TD86)
